One subsystem of Path2Models BMID000000141280, a genome-scale metabolic model of Shewanella putrefaciens (strain CN-32 / ATCC BAA-453): 96 reactions and 130 genes.
The model assigns no subsystems; reactions are grouped by the KEGG pathway of their KEGG reaction, so a group may be only a fragment of its pathway. Arrows are two-way because the pipeline did not curate directions.

- pyruvate + ATP ⇌ H(+) + ADP + phosphoenolpyruvate in the intracellular. ATP:pyruvate 2-O-phosphotransferase (EC 2.7.1.40), encoded by Sputcn32_1864 or Sputcn32_2141 or Sputcn32_2243 or MetaCyc_GHAP_1919_MONOMER. KEGG R00200.
- H(+) + pyruvate + GTP ⇌ H(+) + GDP(2-) + phosphoenolpyruvate in the intracellular. GTP:pyruvate 2-O-phosphotransferase (EC 2.7.1.40), encoded by Sputcn32_1864 or Sputcn32_2141. KEGG R00430.
- thioredoxin + GDP(2-) ⇌ thioredoxin disulfide + H2O + dGDP in the intracellular. 2'-Deoxyguanosine 5'-diphosphate:oxidized-thioredoxin 2'-oxidoreductase (EC 1.17.4.1), encoded by Sputcn32_2073 or Sputcn32_2074. KEGG R02019.
- dGDP + ADP ⇌ ATP + dGMP(2-) in the intracellular. ATP:dGMP phosphotransferase (EC 2.7.4.12, 2.7.4.8), encoded by Sputcn32_3630. KEGG R02090.
- H2O + dGMP(2-) ⇌ 2'-deoxyguanosine + phosphate in the intracellular. 2'-Deoxyguanosine 5'-monophosphate phosphohydrolase (EC 3.1.3.2, 3.1.3.31, 3.1.3.5, 3.1.3.6, 3.6.1.11), encoded by Sputcn32_1871 or Sputcn32_2311 or Sputcn32_2657 or Sputcn32_2752. KEGG R01968.
- guanine + 2-deoxy-alpha-D-ribose 1-phosphate(2-) ⇌ 2'-deoxyguanosine + phosphate in the intracellular. Deoxyguanosine:orthophosphate ribosyltransferase (EC 2.4.2.1, 2.4.2.4), encoded by Sputcn32_2819 or MetaCyc_GHAP_2914_MONOMER. KEGG R01969.
- H2O + dGTP(3-) ⇌ H(+) + triphosphate(4-) + 2'-deoxyguanosine in the intracellular. dGTP triphosphohydrolase (EC 3.1.5.1), encoded by Sputcn32_0159 or Sputcn32_1870. KEGG R01856.
- H(+) + dGMP(2-) + ADP ⇌ ATP + 2'-deoxyguanosine in the intracellular. ATP:deoxyguanosine 5'-phosphotransferase (EC 2.7.1.113, 2.7.1.74), encoded by Sputcn32_1871 or Sputcn32_2311 or Sputcn32_2657 or Sputcn32_2752. KEGG R01967.
- H2O + dGTP(3-) ⇌ H(+) + diphosphate(3-) + dGMP(2-) in the intracellular. 2'-Deoxyguanosine 5'-triphosphate diphosphohydrolase (EC 3.5.4.25, 3.6.1.-, 3.6.1.19, 3.6.1.23, 3.6.1.55, 3.6.1.56), encoded by Sputcn32_2692. KEGG R01855.
- H2O + L-glutamine zwitterion + 5-phosphoribosyl diphosphate ⇌ diphosphate(3-) + 5-phosphonato-D-ribosylaminium(1-) + L-glutamate in the intracellular. 5-phosphoribosylamine:diphosphate phospho-alpha-D-ribosyltransferase (glutamate-amidating) (EC 2.4.2.14), encoded by Sputcn32_2437 or MetaCyc_GHAP_2504_MONOMER. KEGG R01072.
- H2O + 5'-xanthylate(2-) + ATP + L-glutamine zwitterion ⇌ 2 H(+) + diphosphate(3-) + GMP(3-) + AMP + L-glutamate in the intracellular. Xanthosine-5'-phosphate:L-glutamine amido-ligase (AMP-forming) (EC 6.3.4.1, 6.3.5.2), encoded by Sputcn32_2645 or MetaCyc_GHAP_2728_MONOMER. KEGG R01231.
- H2O + ATP + L-glutamine zwitterion + N(2)-formyl-N(1)-(5-phospho-D-ribosyl)glycinamide(2-) ⇌ H(+) + 2-(Formamido)-N1-(5-prime-phosphoribosyl)acetamidine + ADP + L-glutamate + phosphate in the intracellular. 5'-Phosphoribosylformylglycinamide:L-glutamine amido-ligase (ADP-forming) (EC 6.3.5.3), encoded by Sputcn32_2642 or MetaCyc_GHAP_2725_MONOMER. KEGG R04463.
- H(+) + ATP + 2-(Formamido)-N1-(5-prime-phosphoribosyl)acetamidine ⇌ H(+) + 5-amino-1-(5-phosphonato-D-ribosyl)imidazol-3-ium + ADP + phosphate in the intracellular. 2-(Formamido)-N1-(5-phosphoribosyl)acetamidine cyclo-ligase (ADP-forming) (EC 6.3.3.1), encoded by Sputcn32_1596 or MetaCyc_GHAP_1624_MONOMER. KEGG R04208.
- 2 H(+) + 5-carboxylatoamino-1-(5-O-phosphonato-D-ribosyl)imidazole(3-) + ADP + phosphate ⇌ ATP + 5-amino-1-(5-phosphonato-D-ribosyl)imidazol-3-ium + bicarbonate in the intracellular. 5-amino-1-(5-phospho-D-ribosyl)imidazole:carbon-dioxide ligase (ADP-forming) (EC 6.3.4.18), encoded by Sputcn32_1040 or MetaCyc_GHAP_1062_MONOMER. KEGG R07404.
- 2 H(+) + 5-amino-1-(5-phosphonato-D-ribosyl)imidazole-4-carboxylate ⇌ CO(2) + 5-amino-1-(5-phosphonato-D-ribosyl)imidazol-3-ium in the intracellular. 1-(5-phospho-D-ribosyl)-5-amino-4-imidazolecarboxylate carboxy-lyase (EC 4.1.1.21), encoded by MetaCyc_GHAP_1017_MONOMER or MetaCyc_GHAP_1062_MONOMER or MetaCyc_GHAP_1063_MONOMER. KEGG R04209.
- 2 H(+) + carbamoyl phosphate(2-) + ADP ⇌ CO(2) + NH4(+) + ATP in the intracellular. ATP:carbamate phosphotransferase (EC 2.7.2.2), no gene assigned. KEGG R00150.
- H(+) + H2O + 2'-deoxyadenosine ⇌ NH4(+) + 2'-deoxyinosine in the intracellular. Deoxyadenosine aminohydrolase (EC 3.5.4.17, 3.5.4.4), encoded by Sputcn32_3914 or MetaCyc_GHAP_4040_MONOMER. KEGG R02556.
- hypoxanthine + 2-deoxy-alpha-D-ribose 1-phosphate(2-) ⇌ phosphate + 2'-deoxyinosine in the intracellular. Deoxyinosine:orthophosphate ribosyltransferase (EC 2.4.2.1, 2.4.2.4), encoded by Sputcn32_2819 or MetaCyc_GHAP_2914_MONOMER. KEGG R02748.
- H(+) + H2O + adenosine ⇌ NH4(+) + inosine in the intracellular. Adenosine aminohydrolase (EC 3.5.4.4), encoded by Sputcn32_3914 or MetaCyc_GHAP_4040_MONOMER. KEGG R01560.
- H(+) + IMP(2-) + ADP ⇌ ATP + inosine in the intracellular. ATP:inosine 5'-phosphotransferase (EC 2.7.1.73), encoded by Sputcn32_2295 or MetaCyc_GHAP_2357_MONOMER. KEGG R01131.
- inosine + phosphate ⇌ IMP(2-) + H2O in the intracellular. Inosine 5'-monophosphate phosphohydrolase (EC 3.1.3.1, 3.1.3.31, 3.1.3.5), encoded by Sputcn32_1871 or Sputcn32_2311 or Sputcn32_2657 or Sputcn32_2752 or MetaCyc_GHAP_2373_MONOMER or MetaCyc_GHAP_3738_MONOMER. KEGG R01126.
- H(+) + IMP(2-) + L-aspartate(1-) + GTP ⇌ 2 H(+) + GDP(2-) + N(6)-(1,2-dicarboxylatoethyl)-AMP(4-) + phosphate in the intracellular. IMP:L-aspartate ligase (GDP-forming) (EC 6.3.4.4), encoded by Sputcn32_0747 or Sputcn32_2797 or MetaCyc_GHAP_762_MONOMER or MetaCyc_GHAP_2892_MONOMER. KEGG R01135.
- AMP + fumarate(2-) ⇌ N(6)-(1,2-dicarboxylatoethyl)-AMP(4-) in the intracellular. N6-(1,2-dicarboxyethyl)AMP AMP-lyase (fumarate-forming) (EC 4.3.2.2), encoded by Sputcn32_2235 or MetaCyc_GHAP_2296_MONOMER. KEGG R01083.
- H(+) + GMP(3-) + ATP ⇌ GDP(2-) + ADP in the intracellular. ATP:GMP phosphotransferase (EC 2.7.4.8), encoded by Sputcn32_3630 or MetaCyc_GHAP_3748_MONOMER. KEGG R00332.
- A 3'-phosphopolynucleotide + phosphate ⇌ GDP(2-) + A 3'-phosphopolynucleotide in the intracellular. polyribonucleotide:phosphate guanylyltransferase (EC 2.7.7.8), encoded by Sputcn32_2829. KEGG R00439.
- A 3'-phosphopolynucleotide + phosphate ⇌ A 3'-phosphopolynucleotide + ADP in the intracellular. polyribonucleotide:phosphate adenylyltransferase (EC 2.7.7.8), encoded by Sputcn32_2829. KEGG R00437.
- ATP + A 3'-phosphopolynucleotide ⇌ diphosphate(3-) + A 3'-phosphopolynucleotide in the intracellular. ATP:polynucleotide adenylyltransferase (EC 2.7.7.19, 2.7.7.48, 2.7.7.6), encoded by Sputcn32_3631 or Sputcn32_3734 or Sputcn32_3765 or Sputcn32_3766. KEGG R00435.
- A 3'-phosphopolynucleotide + GTP ⇌ diphosphate(3-) + A 3'-phosphopolynucleotide in the intracellular. GTP:RNA guanylyltransferase (DNA-directed) (EC 2.7.7.48, 2.7.7.6), encoded by Sputcn32_3631 or Sputcn32_3734 or Sputcn32_3765 or Sputcn32_3766. KEGG R00441.
- ATP ⇌ diphosphate(3-) + 3',5'-cyclic AMP(1-) in the intracellular. ATP diphosphate-lyase (cyclizing; 3',5'-cyclic-AMP-forming) (EC 4.6.1.1), encoded by Sputcn32_1140 or Sputcn32_3104 or Sputcn32_3586 or MetaCyc_GHAP_3200_MONOMER or MetaCyc_GHAP_3209_MONOMER or MetaCyc_GHAP_3700_MONOMER. KEGG R00089.
- diphosphate(3-) + DNA ⇌ dATP + DNA in the intracellular. Deoxyadenosine 5'-triphosphate:DNA deoxynucleotidyltransferase (DNA-directed) (EC 2.7.7.7), encoded by Sputcn32_0002 or Sputcn32_1363 or Sputcn32_1780 or Sputcn32_2114 or Sputcn32_2213 or Sputcn32_2302 or Sputcn32_2356 or Sputcn32_2741 or Sputcn32_2865 or Sputcn32_3906. KEGG R00375.
- thioredoxin + ATP ⇌ thioredoxin disulfide + H2O + dATP in the intracellular. 2'-Deoxyadenosine 5'-triphosphate:oxydized-thioredoxin 2'-oxidoreductase (EC 1.17.4.2), encoded by Sputcn32_1540. KEGG R02014.
- ATP + dADP ⇌ dATP + ADP in the intracellular. ATP:dADP phosphotransferase (EC 2.7.4.6), encoded by Sputcn32_2141 or Sputcn32_1864 or MetaCyc_GHAP_2202_MONOMER. KEGG R01137.
- pyruvate + dATP ⇌ H(+) + dADP + phosphoenolpyruvate in the intracellular. dATP:pyruvate 2-O-phosphotransferase (EC 2.7.1.40), encoded by Sputcn32_1864 or Sputcn32_2141. KEGG R01138.
- thioredoxin + ADP ⇌ thioredoxin disulfide + H2O + dADP in the intracellular. 2'-Deoxyadenosine 5'-diphosphate:oxidized-thioredoxin 2'-oxidoreductase (EC 1.17.4.1), encoded by Sputcn32_2073 or Sputcn32_2074 or MetaCyc_GHAP_2134_MONOMER or MetaCyc_GHAP_2135_MONOMER. KEGG R02017.
- dADP + ADP ⇌ ATP + dAMP in the intracellular. ATP:dAMP phosphotransferase (EC 2.7.4.11, 2.7.4.3), encoded by Sputcn32_2297. KEGG R01547.
- H2O + dAMP ⇌ 2'-deoxyadenosine + phosphate in the intracellular. 2'-Deoxyadenosine 5'-monophosphate phosphohydrolase (EC 3.1.3.5), encoded by Sputcn32_1871 or Sputcn32_2311 or Sputcn32_2657 or Sputcn32_2752. KEGG R02088.
- adenine + 2-deoxy-alpha-D-ribose 1-phosphate(2-) ⇌ 2'-deoxyadenosine + phosphate in the intracellular. Deoxyadenosine:orthophosphate ribosyltransferase (EC 2.4.2.1, 2.4.2.4), encoded by Sputcn32_2819 or MetaCyc_GHAP_1701_MONOMER. KEGG R02557.
- H(+) + dAMP + ADP ⇌ ATP + 2'-deoxyadenosine in the intracellular. ATP:deoxyadenosine 5'-phosphotransferase (EC 2.7.1.74, 2.7.1.76), encoded by Sputcn32_1871 or Sputcn32_2311 or Sputcn32_2657 or Sputcn32_2752. KEGG R02089.
- thioredoxin + GTP ⇌ thioredoxin disulfide + H2O + dGTP(3-) in the intracellular. 2'-Deoxyguanosine 5'-triphosphate:oxydized-thioredoxin 2'-oxidoreductase (EC 1.17.4.2), encoded by Sputcn32_1540. KEGG R02020.
- H(+) + ATP + dGDP ⇌ dGTP(3-) + ADP in the intracellular. ATP:dGDP phosphotransferase (EC 2.7.4.6), encoded by Sputcn32_2141 or Sputcn32_1864 or MetaCyc_GHAP_2202_MONOMER. KEGG R01857.
- diphosphate(3-) + DNA ⇌ dGTP(3-) + DNA in the intracellular. Deoxyguanosine 5'-triphosphate:DNA deoxynucleotidyltransferase (DNA-directed) (EC 2.7.7.7), encoded by Sputcn32_0002 or Sputcn32_1363 or Sputcn32_1780 or Sputcn32_2114 or Sputcn32_2213 or Sputcn32_2302 or Sputcn32_2356 or Sputcn32_2741 or Sputcn32_2865 or Sputcn32_3906. KEGG R00376.
- pyruvate + dGTP(3-) ⇌ H(+) + dGDP + phosphoenolpyruvate in the intracellular. dGTP:pyruvate 2-O-phosphotransferase (EC 2.7.1.40), encoded by Sputcn32_1864 or Sputcn32_2141. KEGG R01858.
- adenine + 5-phosphoribosyl diphosphate ⇌ diphosphate(3-) + AMP in the intracellular. AMP:diphosphate phospho-D-ribosyltransferase (EC 2.4.2.7, 2.4.2.8), encoded by Sputcn32_2303 or MetaCyc_GHAP_2365_MONOMER. KEGG R00190.
- 2 H(+) + diphosphate(3-) + GMP(3-) + AMP ⇌ NH4(+) + 5'-xanthylate(2-) + ATP in the intracellular. Xanthosine-5'-phosphate:ammonia ligase (AMP-forming) (EC 6.3.4.1, 6.3.5.2), encoded by Sputcn32_2645 or MetaCyc_GHAP_2728_MONOMER. KEGG R01230.
- H(+) + H2O + guanine ⇌ NH4(+) + 9H-xanthine in the intracellular. Guanine aminohydrolase (EC 3.5.4.3), no gene assigned. KEGG R01676.
- 9H-xanthine + alpha-D-ribose 1-phosphate(2-) ⇌ xanthosine + phosphate in the intracellular. Xanthosine:orthophosphate ribosyltransferase (EC 2.4.2.-, 2.4.2.1), encoded by Sputcn32_2819 or MetaCyc_GHAP_1701_MONOMER or MetaCyc_GHAP_2914_MONOMER. KEGG R02297.
- H2O + 5'-xanthylate(2-) ⇌ xanthosine + phosphate in the intracellular. Xanthosine 5'-phosphate phosphohydrolase (EC 3.1.3.5), encoded by Sputcn32_1871 or Sputcn32_2311 or Sputcn32_2657 or Sputcn32_2752 or MetaCyc_GHAP_2373_MONOMER or MetaCyc_GHAP_3738_MONOMER. KEGG R02719.
- 9H-xanthine + 5-phosphoribosyl diphosphate ⇌ diphosphate(3-) + 5'-xanthylate(2-) in the intracellular. XMP:pyrophosphate phosphoribosyltransferase (EC 2.4.2.22, 2.4.2.8), encoded by Sputcn32_0829. KEGG R02142.
- hypoxanthine + 5-phosphoribosyl diphosphate ⇌ diphosphate(3-) + IMP(2-) in the intracellular. IMP:diphosphate phospho-D-ribosyltransferase (EC 2.4.2.8), encoded by Sputcn32_0829 or MetaCyc_GHAP_3288_MONOMER or MetaCyc_GHAP_845_MONOMER. KEGG R01132.
- H(+) + NADH(2-) + 5'-xanthylate(2-) ⇌ IMP(2-) + H2O + NAD(+) in the intracellular. IMP:NAD+ oxidoreductase (EC 1.1.1.205), encoded by Sputcn32_2646 or MetaCyc_GHAP_2729_MONOMER. KEGG R01130.
- H2O + ITP(3-) ⇌ H(+) + diphosphate(3-) + IMP(2-) in the intracellular. Inosine 5'-triphosphate pyrophosphohydrolase (EC 3.6.1.-, 3.6.1.19, 3.6.1.8), encoded by Sputcn32_2759 or Sputcn32_2692. KEGG R00720.
- IMP(2-) + H2O ⇌ 5-formamido-1-(5-phospho-D-ribosyl)imidazole-4-carboxamide(2-) in the intracellular. IMP 1,2-hydrolase (decyclizing) (EC 2.1.2.3, 3.5.4.10), encoded by Sputcn32_3401 or MetaCyc_GHAP_3510_MONOMER. KEGG R01127.
- 10-formyltetrahydrofolate(2-) + 5-amino-1-(5-phospho-D-ribosyl)imidazole-4-carboxamide(2-) ⇌ 5-formamido-1-(5-phospho-D-ribosyl)imidazole-4-carboxamide(2-) + (6S)-5,6,7,8-tetrahydrofolate in the intracellular. 10-Formyltetrahydrofolate:5'-phosphoribosyl-5-amino-4-imidazolecarboxamide formyltransferase (EC 2.1.2.3), encoded by Sputcn32_3401 or Sputcn32_1001 or Sputcn32_1595 or Sputcn32_3314 or MetaCyc_GHAP_3510_MONOMER. KEGG R04560.
- ATP + 5-amino-1-(5-phospho-D-ribosyl)imidazole-4-carboxamide(2-) + formate ⇌ 5-formamido-1-(5-phospho-D-ribosyl)imidazole-4-carboxamide(2-) + ADP + phosphate in the intracellular. 5-formaminoimidazole-4-carboxamide-1-beta-D-ribofuranosyl 5'-monophosphate synthetase (EC 6.3.4.-), encoded by Sputcn32_3401. KEGG R06975.
- H(+) + N(2)-formyl-N(1)-(5-phospho-D-ribosyl)glycinamide(2-) + (6S)-5,6,7,8-tetrahydrofolate ⇌ 10-formyltetrahydrofolate(2-) + N(1)-(5-phospho-D-ribosyl)glycinamide(1-) in the intracellular. 10-Formyltetrahydrofolate:5'-phosphoribosylglycinamide formyltransferase (EC 2.1.2.2), encoded by Sputcn32_1001 or Sputcn32_1595 or Sputcn32_3314 or Sputcn32_3401 or MetaCyc_GHAP_1623_MONOMER. KEGG R04325.
- H(+) + N(1)-(5-phospho-D-ribosyl)glycinamide(1-) + ADP + phosphate ⇌ glycine + ATP + 5-phosphonato-D-ribosylaminium(1-) in the intracellular. 5-Phospho-D-ribosylamine:glycine ligase (ADP-forming) (EC 6.3.4.13), encoded by Sputcn32_3402 or MetaCyc_GHAP_3511_MONOMER. KEGG R04144.
- hypoxanthine + D-ribose 5-phosphate ⇌ IMP(2-) + H2O in the intracellular. 5'-Inosinate phosphoribohydrolase (EC 3.2.2.12), encoded by Sputcn32_0829. KEGG R01128.
- guanine + 5-phosphoribosyl diphosphate ⇌ diphosphate(3-) + GMP(3-) in the intracellular. GMP:diphosphate 5-phospho-alpha-D-ribosyltransferase (EC 2.4.2.22, 2.4.2.7, 2.4.2.8), encoded by Sputcn32_0829 or Sputcn32_2303 or MetaCyc_GHAP_3288_MONOMER or MetaCyc_GHAP_845_MONOMER. KEGG R01229.
- guanosine + phosphate ⇌ GMP(3-) + H2O in the intracellular. Guanosine 5'-monophosphate phosphohydrolase (EC 3.1.3.1, 3.1.3.2, 3.1.3.25, 3.1.3.31, 3.1.3.5, 3.1.3.6, 3.6.1.11), encoded by Sputcn32_1871 or Sputcn32_2311 or Sputcn32_2657 or Sputcn32_2752 or MetaCyc_GHAP_2373_MONOMER or MetaCyc_GHAP_3738_MONOMER. KEGG R01227.
- H(+) + GMP(3-) + ADP ⇌ ATP + guanosine in the intracellular. ATP:guanosine 5'-phosphotransferase (EC 2.7.1.73), encoded by Sputcn32_2295 or MetaCyc_GHAP_2357_MONOMER. KEGG R01228.
- guanine + alpha-D-ribose 1-phosphate(2-) ⇌ guanosine + phosphate in the intracellular. guanosine:phosphate alpha-D-ribosyltransferase (EC 2.4.2.1, 2.4.2.15), encoded by Sputcn32_2819 or MetaCyc_GHAP_2914_MONOMER. KEGG R02147.
- H2O + 3'-GMP ⇌ guanosine + phosphate in the intracellular. Guanosine 3'-phosphate phosphohydrolase (EC 3.1.3.6), encoded by Sputcn32_1611. KEGG R02148.
- H2O + GTP ⇌ H(+) + diphosphate(3-) + GMP(3-) in the intracellular. GTP diphosphohydrolase (diphosphate-forming) (EC 3.5.4.25, 3.6.1.19, 3.6.1.55, 3.6.1.8, 3.6.1.9), encoded by Sputcn32_2759 or Sputcn32_2692. KEGG R00426.
- H(+) + ATP + sulfate ⇌ diphosphate(3-) + adenosine 5'-phosphosulfate in the intracellular. ATP:sulfate adenylyltransferase (EC 2.7.7.4), encoded by Sputcn32_3042 or Sputcn32_3043 or MetaCyc_GHAP_3147_MONOMER or MetaCyc_GHAP_3148_MONOMER. KEGG R00529.
- H(+) + 3'-phosphoadenosine-5'-phosphosulfate + ADP ⇌ adenosine 5'-phosphosulfate + ATP in the intracellular. ATP:adenylylsulfate 3'-phosphotransferase (EC 2.7.1.25), encoded by Sputcn32_3040 or Sputcn32_1370 or Sputcn32_3548 or MetaCyc_GHAP_3145_MONOMER. KEGG R00509.
- H(+) + diphosphate(3-) + 5'-xanthylate(2-) ⇌ XTP(3-) + H2O in the intracellular. XTP pyrophosphohydrolase (EC 3.6.1.-, 3.6.1.19), encoded by Sputcn32_2692. KEGG R02720.
- H2O + ATP ⇌ H(+) + diphosphate(3-) + AMP in the intracellular. ATP diphosphohydrolase (diphosphate-forming) (EC 3.6.1.8, 6.5.1.1, 6.5.1.3), encoded by Sputcn32_2759. KEGG R00087.
- dITP + H2O ⇌ H(+) + diphosphate(3-) + dIMP in the intracellular. 2'-Deoxyinosine-5'-triphosphate pyrophosphohydrolase (EC 3.6.1.-, 3.6.1.19), encoded by Sputcn32_2692. KEGG R03531.
- diphosphate(3-) + 3',5'-cyclic GMP(1-) ⇌ GTP in the intracellular. GTP diphosphate-lyase (cyclizing; 3',5'-cyclic-GMP-forming) (EC 4.6.1.1, 4.6.1.2), encoded by Sputcn32_1140 or Sputcn32_3104 or Sputcn32_3586. KEGG R00434.
- 5-phosphoribosyl diphosphate + 5-amino-4-imidazolecarboxyamide ⇌ diphosphate(3-) + 5-amino-1-(5-phospho-D-ribosyl)imidazole-4-carboxamide(2-) in the intracellular. 1-(5'-Phosphoribosyl)-5-amino-4-imidazolecarboxamide:pyrophosphate phosphoribosyltransferase (EC 2.4.2.7), encoded by Sputcn32_2303. KEGG R04378.
- (2S)-2-[5-amino-1-(5-O-phosphonato-beta-D-ribosyl)imidazole-4-carboxamido]succinate ⇌ 5-amino-1-(5-phospho-D-ribosyl)imidazole-4-carboxamide(2-) + fumarate(2-) in the intracellular. 1-(5'-Phosphoribosyl)-5-amino-4-(N-succinocarboxamide)-imidazole AMP-lyase (EC 4.3.2.2), encoded by Sputcn32_2235 or MetaCyc_GHAP_2296_MONOMER. KEGG R04559.
- H(+) + guanosine 3',5'-bis(diphosphate) + H2O ⇌ diphosphate(3-) + GDP(2-) in the intracellular. guanosine-3',5'-bis(diphosphate) 3'-diphosphohydrolase (EC 3.1.7.2), encoded by MetaCyc_GHAP_3750_MONOMER. KEGG R00336.
- H(+) + GTP + ADP ⇌ ATP + GDP(2-) in the intracellular. ATP:GDP phosphotransferase (EC 2.7.4.6, 2.7.4.8), encoded by Sputcn32_2141 or Sputcn32_1864. KEGG R00330.
- H(+) + H2O + GTP ⇌ H(+) + GDP(2-) + phosphate in the intracellular. GTP phosphohydrolase (EC 3.6.1.15, 3.6.1.3, 3.6.1.5, 3.6.5.-, 3.6.5.1, 3.6.5.2, 3.6.5.3, 3.6.5.4, 3.6.5.5, 3.6.5.6, 3.6.5.n1), encoded by MetaCyc_GHAP_997_MONOMER or MetaCyc_GHAP_3883_MONOMER or MetaCyc_GHAP_3895_MONOMER. KEGG R00335.
- H2O + hypoxanthine + NAD(+) ⇌ H(+) + NADH(2-) + 9H-xanthine in the intracellular. hypoxanthine:NAD+ oxidoreductase (EC 1.1.1.204, 1.17.1.4), no gene assigned. KEGG R01768.
- hypoxanthine + alpha-D-ribose 1-phosphate(2-) ⇌ inosine + phosphate in the intracellular. inosine:phosphate alpha-D-ribosyltransferase (EC 2.4.2.1, 2.4.2.15, 2.4.2.44), encoded by Sputcn32_2819 or MetaCyc_GHAP_2914_MONOMER. KEGG R01863.
- H(+) + AMP + 5-phosphoribosyl diphosphate ⇌ ATP + D-ribose 5-phosphate in the intracellular. ATP:D-ribose-5-phosphate diphosphotransferase (EC 2.7.6.1), encoded by Sputcn32_0797 or Sputcn32_2327 or MetaCyc_GHAP_813_MONOMER or MetaCyc_GHAP_2389_MONOMER. KEGG R01049.
- alpha-D-ribose 1-phosphate(2-) ⇌ D-ribose 5-phosphate in the intracellular. D-Ribose 1,5-phosphomutase (EC 5.4.2.2, 5.4.2.7), encoded by Sputcn32_2820 or Sputcn32_1882 or MetaCyc_GHAP_2915_MONOMER. KEGG R01057.
- H2O + ADP-D-ribose ⇌ 2 H(+) + AMP + D-ribose 5-phosphate in the intracellular. ADP-ribose ribophosphohydrolase (EC 3.6.1.-, 3.6.1.13, 3.6.1.21, 3.6.1.53), encoded by Sputcn32_0769 or Sputcn32_3549 or MetaCyc_GHAP_3663_MONOMER or MetaCyc_GHAP_784_MONOMER. KEGG R01054.
- H(+) + (2S)-2-[5-amino-1-(5-O-phosphonato-beta-D-ribosyl)imidazole-4-carboxamido]succinate + ADP + phosphate ⇌ ATP + L-aspartate(1-) + 5-amino-1-(5-phosphonato-D-ribosyl)imidazole-4-carboxylate in the intracellular. 1-(5-Phosphoribosyl)-5-amino-4-carboxyimidazole:L-aspartate ligase (ADP-forming) (EC 6.3.2.6), encoded by Sputcn32_0608 or MetaCyc_GHAP_623_MONOMER. KEGG R04591.
- 5-amino-1-(5-phosphonato-D-ribosyl)imidazole-4-carboxylate ⇌ 5-carboxylatoamino-1-(5-O-phosphonato-D-ribosyl)imidazole(3-) in the intracellular. 5-carboxyamino-1-(5-phospho-D-ribosyl)imidazole carboxymutase (EC 5.4.99.18), encoded by Sputcn32_1041 or MetaCyc_GHAP_1063_MONOMER. KEGG R07405.
- ATP + ADP ⇌ ATP + ADP in the intracellular. ATP:ADP phosphatransferase (EC 2.4.2.12, 2.7.4.6, 3.6.4.10), encoded by Sputcn32_2141 or Sputcn32_1864. KEGG R00124.
- AMP + ATP ⇌ 2 ADP in the intracellular. ATP:AMP phosphotransferase (EC 2.7.4.3), encoded by Sputcn32_2297 or MetaCyc_GHAP_2359_MONOMER. KEGG R00127.
- H(+) + ATP + IDP ⇌ ITP(3-) + ADP in the intracellular. ATP:IDP phosphotransferase (EC 2.7.4.6), encoded by Sputcn32_2141. KEGG R00722.
- 2 H(+) + guanosine 3',5'-bis(diphosphate) + phosphate ⇌ H(+) + guanosine 3'-diphosphate 5'-triphosphate + H2O in the intracellular. guanosine 3'-diphosphate 5'-triphosphate 5'-phosphohydrolase (EC 3.6.1.11, 3.6.1.40), encoded by Sputcn32_1732 or Sputcn32_3431 or MetaCyc_GHAP_1776_MONOMER or MetaCyc_GHAP_3540_MONOMER. KEGG R03409.
- H(+) + AMP + guanosine 3'-diphosphate 5'-triphosphate ⇌ ATP + GTP in the intracellular. ATP:GTP 3'-diphosphotransferase (EC 2.7.6.5), encoded by Sputcn32_2765 or Sputcn32_3632 or MetaCyc_GHAP_2860_MONOMER or MetaCyc_GHAP_3750_MONOMER. KEGG R00429.
- 2 H(+) + 2 ADP ⇌ P(1),P(4)-bis(5'-adenosyl) tetraphosphate(4-) + H2O in the intracellular. P1,P4-bis(5'-adenosyl)-tetraphosphate nucleotidebisphosphohydrolase (EC 3.6.1.41), encoded by Sputcn32_0987 or MetaCyc_GHAP_1003_MONOMER. KEGG R00125.
- H2O + 2',3'-cyclic GMP ⇌ H(+) + 3'-GMP in the intracellular. 2',3'-Cyclic GMP 3'-nucleotidohydrolase (EC 3.1.4.16), encoded by Sputcn32_1611. KEGG R05135.
- H2O + 2',3'-cyclic AMP ⇌ H(+) + 3'-AMP in the intracellular. 2',3'-Cyclic AMP 3'-nucleotidohydrolase (EC 3.1.4.16), encoded by Sputcn32_1611. KEGG R03537.
- adenosine + phosphate ⇌ 3'-AMP + H2O in the intracellular. adenosine 3'-phosphate phosphohydrolase (EC 3.1.3.1, 3.1.3.2, 3.1.3.25, 3.1.3.31, 3.1.3.5, 3.1.3.6, 3.1.30.1, 3.1.4.16, 3.6.1.1, 3.6.1.11), encoded by Sputcn32_1611. KEGG R01562.
- H2O + ATP ⇌ H(+) + ADP + phosphate in the intracellular. ATP phosphohydrolase (EC 3.6.3.6), encoded by Sputcn32_2759 or MetaCyc_GHAP_2859_MONOMER or MetaCyc_GHAP_4051_MONOMER or MetaCyc_GHAP_2938_MONOMER or MetaCyc_GHAP_1043_MONOMER or MetaCyc_GHAP_2168_MONOMER or MetaCyc_GHAP_2528_MONOMER or MetaCyc_GHAP_3014_MONOMER or MetaCyc_GHAP_3025_MONOMER or MetaCyc_GHAP_3311_MONOMER. KEGG R00086.
- dIDP + ATP ⇌ dITP + ADP in the intracellular. ATP:dIDP phosphotransferase (EC 2.7.4.6), encoded by Sputcn32_2141. KEGG R03530.
- H(+) + AMP + ADP ⇌ adenosine + ATP in the intracellular. ATP:adenosine 5'-phosphotransferase (EC 2.7.1.20, 2.7.1.74), encoded by Sputcn32_1871 or Sputcn32_2311 or Sputcn32_2657 or Sputcn32_2752. KEGG R00185.
- adenosine + phosphate ⇌ AMP + H2O in the intracellular. Adenosine 5'-monophosphate phosphohydrolase (EC 3.1.3.1, 3.1.3.2, 3.1.3.31, 3.1.3.5, 3.1.3.6, 3.6.1.11, 3.6.1.5, 3.6.1.9), encoded by Sputcn32_1871 or Sputcn32_2311 or Sputcn32_2657 or Sputcn32_2752 or MetaCyc_GHAP_2373_MONOMER or MetaCyc_GHAP_3738_MONOMER. KEGG R00183.
- adenosine + phosphate ⇌ adenine + alpha-D-ribose 1-phosphate(2-) in the intracellular. Adenosine:phosphate alpha-D-ribosyltransferase (EC 2.4.2.1, 2.4.2.28), encoded by Sputcn32_2819 or MetaCyc_GHAP_1701_MONOMER or MetaCyc_GHAP_2914_MONOMER. KEGG R01561.
- H2O + adenosine ⇌ adenine + beta-D-ribose in the intracellular. Adenosine ribohydrolase (EC 3.2.2.1, 3.2.2.7, 3.2.2.8), encoded by Sputcn32_2819. KEGG R01245.

Subsystem: Purine metabolism